Gluconeogenesis in Weissella coleopterorum

Class: Carbohydrate biosynthesis. Proteins placed by automatic annotation (unreviewed entries).

Member: glucose-6-phosphate isomerase (EC 5.3.1.9). Genes: pgi (G7084_06870, A0A6G8B1E0)
  alpha-D-glucose 6-phosphate = beta-D-fructose 6-phosphate [RHEA:11816]
Member: triose-phosphate isomerase (EC 5.3.1.1). Genes: G7084_06735 (A0A6G8B134)
  D-glyceraldehyde 3-phosphate = dihydroxyacetone phosphate [RHEA:18585]
